7-cyano-7-deazaguanine biosynthesis in Thiocapsa rosea

Class: Purine metabolism. Proteins placed by automatic annotation (unreviewed entries).

Member: 6-carboxytetrahydropterin synthase (EC 4.1.2.50). Genes: BDD21_0890 (A0A495V298), BDD21_3753 (A0A495VAA1), BDD21_4671 (A0A495VCI6), BDD21_5285 (A0A495VE59)
  7,8-dihydroneopterin 3'-triphosphate + H2O = 6-carboxy-5,6,7,8-tetrahydropterin + triphosphate + acetaldehyde + 2 H(+) [RHEA:27966]
Member: 7-carboxy-7-deazaguanine synthase (EC 4.3.99.3). Genes: queE (BDD21_5284, A0A495VFS2)
  6-carboxy-5,6,7,8-tetrahydropterin + H(+) = 7-carboxy-7-carbaguanine + NH4(+) [RHEA:27974]
Member: 7-cyano-7-deazaguanine synthase (EC 6.3.4.20). Genes: queC (BDD21_5286, A0A495VE99)
  7-carboxy-7-carbaguanine + NH4(+) + 2 ATP = 7-cyano-7-carbaguanine + 2 AMP + 2 diphosphate + 2 H(+) [RHEA:27982]
